EMBL GEMs Devosia insulae DS 56: Fatty acid activation
Organism: Devosia insulae DS 56
3 reactions and 1 gene.
The model file names no subsystems; reactions are grouped by the subsystem or pathway that their identifiers have in BiGG, VMH, KEGG or MetaCyc, so a group may be only a fragment of its pathway.

1. Fatty acid  CoA ligase  hexadecanoate (FACOAL160), EC 6.2.1.3
   ATP + CoA + Hexadecanoate (n-C16:0) => AMP + Palmitoyl-CoA (n-C16:0CoA) + Diphosphate  (cytosol)
   Genes: WP_069909631.1

2. Fatty acid  CoA ligase  hexadecenoate (FACOAL161)
   ATP + CoA + Hexadecenoate (n-C16:1) => AMP + Hexadecenoyl-CoA (n-C16:1CoA) + Diphosphate  (cytosol)
   Genes: WP_069909631.1

3. Fatty acid  CoA ligase  octadecenoate (FACOAL181)
   ATP + CoA + Octadecenoate (n-C18:1) => AMP + Octadecenoyl-CoA (n-C18:1CoA) + Diphosphate  (cytosol)
   Genes: WP_069909631.1